Organism: Serinibacter salmoneus. Proteins placed by automatic annotation (unreviewed entries).

Sub-pathway: phenylpyruvate from prephenate
Step 1 of 1: prephenate dehydratase (EC 4.2.1.51). Genes: ATL40_2579 (A0A2A9D528)
  prephenate + H(+) = 3-phenylpyruvate + CO2 + H2O [RHEA:21648]

Pathway: L-phenylalanine biosynthesis (amino-acid biosynthesis) in Serinibacter salmoneus.
